D-gluconate degradation in Acrocephalus arundinaceus

Class: Carbohydrate acid metabolism. Proteins placed by automatic annotation (unreviewed entries).

Member: gluconokinase (EC 2.7.1.12). Genes: Idnk (ACRARU_R01151, A0A7K7PND0)
  D-gluconate + ATP = 6-phospho-D-gluconate + ADP + H(+) [RHEA:19433]
